L-rhamnose degradation in Spiroplasma chinense

Class: Carbohydrate degradation. Proteins placed by automatic annotation (unreviewed entries).

Sub-pathway: glycerone phosphate from L-rhamnose
Step 1 of 3: L-rhamnose isomerase (EC 5.3.1.14). Genes: rhaA (SCHIN_v1c08040, A0A5B9Y5M5)
  L-rhamnopyranose = L-rhamnulose [RHEA:23160]
